Gluconeogenesis in Bordetella avium 197N

Class: Carbohydrate biosynthesis. Proteins placed by automatic annotation (unreviewed entries).

Member: pyruvate, water dikinase (EC 2.7.9.2). Genes: ppsA (BAV1751, Q2L141)
  pyruvate + ATP + H2O = phosphoenolpyruvate + AMP + phosphate + 2 H(+) [RHEA:11364]
Member: triose-phosphate isomerase (EC 5.3.1.1). Genes: tpiA (BAV2659, Q2KWK3)
  D-glyceraldehyde 3-phosphate = dihydroxyacetone phosphate [RHEA:18585]
